One subsystem of 2070688.3 (emmamglass/ProbioticsAndWomensHealth), a genome-scale metabolic model of Rubneribacter badeniensis: 9 reactions and 12 genes.
The model file names no subsystems; reactions are grouped by the subsystem or pathway that their identifiers have in BiGG, VMH, KEGG or MetaCyc, so a group may be only a fragment of its pathway.
The model names genes by KEGG entries, such as ele:Elen_2061. These are probably homologs, not this organism's own genes.

- Toxopyrimidine + ATP ⇌ ADP + H+ + 4-Amino-5-phosphomethyl-2-methylpyrimidine in the cytosol. Hydroxymethylpyrimidine Kinase (Phosphorylating) (EC 2.7.1.49), encoded by ele:Elen_2061.
- 4-Amino-5-phosphomethyl-2-methylpyrimidine + ATP ⇌ 4-Amino-2-methyl-5-diphosphomethylpyrimidine + ADP in the cytosol. Hydroxymethylpyrimidine Phosphokinase (EC 2.7.4.7), encoded by ele:Elen_2061.
- H+ + 4-Methyl-5--2-phosphoethyl-thiazole + 4-Amino-2-methyl-5-diphosphomethylpyrimidine ⇌ PPi + Thiamine phosphate in the cytosol. Tmp-Ppase (EC 2.5.1.3), encoded by ele:Elen_2062 or eyy:EGYY_09740.
- H2O + TPP ⇌ Thiamine phosphate + Phosphate + H+ in the cytosol. Thiamin Diphosphate Phosphohydrolase (EC 3.6.1.15), encoded by psub:Pelsub_P1803 or psuu:Psuf_007680 or ote:Oter_0731 or eyy:EGYY_28820.
- H2O + Thiamine phosphate → Thiamin + Phosphate + H+ in the cytosol. Rxnqt-4191.D (EC 3.1.3.-, 3.1.3.100, 3.1.3.2), encoded by psuu:Psuf_007680 or ote:Oter_0731 or eyy:EGYY_28820.
- ATP + Thiamin ⇌ AMP + TPP + H+ in the cytosol. Thiamine Pyrophosphokinase (EC 2.7.6.2), encoded by ele:Elen_2073.
- ATP + Thiamine phosphate → ADP + TPP in the cytosol. ATP:thiamin-phosphate phosphotransferase (EC 2.7.4.16), encoded by mtim:DIR46_16350.
- Pyruvate + H+ + Glyceraldehyde3-phosphate → 1-deoxy-D-xylulose5-phosphate + CO2 in the cytosol. 1-Deoxy-D-Xylulose-5-Phosphate Synthase (EC 2.2.1.7), encoded by ele:Elen_2537.
- 4-Methyl-5--2-hydroxyethyl-thiazole + ATP ⇌ 4-Methyl-5--2-phosphoethyl-thiazole + ADP + H+ in the cytosol. Hydroxyethylthiazole Kinase (EC 2.7.1.50), encoded by ele:Elen_2063 or mprt:ET475_12595.

Genes: ele:Elen_2061, psub:Pelsub_P1803, psuu:Psuf_007680, ote:Oter_0731, eyy:EGYY_28820, ele:Elen_2537, ele:Elen_2063, mprt:ET475_12595, ele:Elen_2073, ele:Elen_2062, eyy:EGYY_09740, mtim:DIR46_16350

Subsystem: Thiamine metabolism